Organism: Homo sapiens

Predicted complexes listed under this subunit:
- [this subunit], KGD4, OGDH [hu.MAP]
- [this subunit], KGD4, PARS2 [hu.MAP2]
- [this subunit], OGDH, TCAIM [hu.MAP3]
- [this subunit], KGD4, TCAIM, OGDHL [hu.MAP]
- PDHX, [this subunit], KGD4, OGDHL [hu.MAP2]
- [this subunit], DBT, ETFA, ETFB [Havugimana2012]
- [this subunit], DLST, KGD4, OGDH, OGDHL [hu.MAP]
- [this subunit], KGD4, OGDH, TCAIM, OGDHL [hu.MAP]
- PDHX, PDHA1, [this subunit], KGD4, OGDHL [hu.MAP2]
- [this subunit], DBT, DLST, KGD4, OGDH, TCAIM [hu.MAP3]
- [this subunit], DLAT, DLST, KGD4, OGDH, OGDHL [hu.MAP2]
- PDHX, [this subunit], DLAT, DLST, KGD4, OGDH, OGDHL [hu.MAP2]
- [this subunit], DLST, MAP1B, OGDH, PITRM1 [Compleat, NetworkBlast]
- [this subunit], DBT, DLST, KGD4, OGDH, PAGE2B, TCAIM, OGDHL [hu.MAP3]
- SIAH2, [this subunit], ARMS2, DLST, KGD4, PRR20C, OGDH, EXOC3L2, PAGE2B, SIAH1, TCAIM, OGDHL [hu.MAP3]
- PDHX, PDHA1, [this subunit], DLAT, PDHB, PDHA2, CA5A, STAT5A, STAT5B, PDK1, PDK2, PDK3, PDK4, CDO1 [hu.MAP3]
- SIAH2, [this subunit], ARMS2, DLST, KGD4, PRR20C, OGDH, EXOC3L2, PAGE2B, SLX4IP, SIAH1, TCAIM, OGDHL [hu.MAP3]
- PDHX, PDHA1, [this subunit], DLAT, PDHB, DBT, BCKDHA, BCKDHB, PDHA2, CA5A, STAT5A, STAT5B, KGD4, FOXD4, PDK1, PDK2, PDK3, PDK4, SLX4IP, PPM1K, FOXD4L1, HDAC6 [hu.MAP3]

Subunit: DLD